# Ralstonia pseudosolanacearum YLqk

Carbohydrate-active enzymes of this genome, by CAZy family (locus or protein name [GenBank protein]).
Taxonomy ID: 1310165
Lineage: cellular organisms; Bacteria; Pseudomonadati; Pseudomonadota; Betaproteobacteria; Burkholderiales; Burkholderiaceae; Ralstonia; Ralstonia solanacearum species complex
Glycoside Hydrolases (GH) in 45 proteins; GlycosylTransferases (GT) in 34 proteins; Polysaccharide Lyases (PL) in 1 proteins; Carbohydrate Esterases (CE) in 7 proteins; Carbohydrate-Binding Modules (CBM) in 12 proteins

GH3
  ACSTYH_20600 (NagZ) [XYS36942.1]
GH5
  ACSTYH_17430 [XYS38702.1]
GH6+CBM2
  ACSTYH_17675 (ChbA) [XYS38705.1]
  ACSTYH_23465 (ChbA) [XYS38672.1]
GH13
  ACSTYH_22920 (TreY) [XYS37355.1]
  ACSTYH_22945 (TreS) [XYS37360.1]
GH15
  ACSTYH_04255 [XYS36677.1]
GH18+CBM5
  ACSTYH_08660 [XYS34202.1]
GH23
  ACSTYH_07505 [XYS36708.1]
  ACSTYH_20115 [XYS36850.1]
  ACSTYH_14205 [XYS35217.1]
  ACSTYH_18330 [XYS38404.1]
  ACSTYH_02005 [XYS36652.1]
  ACSTYH_08235 [XYS34123.1]
GH23+CBM50
  ACSTYH_13765 [XYS35130.1]
GH24
  ACSTYH_18470 [XYS38430.1]
  ACSTYH_01240 [XYS35506.1]
  ACSTYH_14235 [XYS35223.1]
GH28
  ACSTYH_13055 [XYS36760.1]
  ACSTYH_15040 [XYS37811.1]
  ACSTYH_14795 [XYS37763.1]
GH37
  ACSTYH_08650 (TreA) [XYS34200.1]
GH73
  ACSTYH_16545 (FlgJ) [XYS38086.1]
GH77
  ACSTYH_22925 (MalQ) [XYS37356.1]
GH102
  ACSTYH_04410 (MltA) [XYS36072.1]
GH103
  ACSTYH_23425 (fragment) [XYS38671.1]
  ACSTYH_01030 (MltB) [XYS35467.1]
GH104
  ACSTYH_19965 [XYS36821.1]
GH166+CE21
  ACSTYH_18915 [XYS38498.1]
  ACSTYH_07145 [XYS36575.1]
GH186
  ACSTYH_22445 [XYS37269.1]
  ACSTYH_04580 [XYS36106.1]
  ACSTYH_07280 [XYS36704.1]
GH191
  ACSTYH_19070 [XYS38528.1]
GHnc
  ACSTYH_04515 [XYS36093.1]
  ACSTYH_23260 [XYS37417.1]
  ACSTYH_25025 [XYS38779.1]
  ACSTYH_15000 [XYS37803.1]
  ACSTYH_25105 [XYS38794.1]
GHnc+GH13
  ACSTYH_22950 [XYS37361.1]
GT1
  ACSTYH_08750 [XYS34218.1]
GT2
  ACSTYH_19290 [XYS38570.1]
  ACSTYH_16435 [XYS38697.1]
  ACSTYH_19285 [XYS38569.1]
  ACSTYH_03590 [XYS35923.1]
  ACSTYH_16320 [XYS38046.1]
  ACSTYH_02125 [XYS36657.1]
  ACSTYH_10705 [XYS34571.1]
  ACSTYH_08600 (PgaC) [XYS34191.1]
  ACSTYH_04585 (MdoH) [XYS36107.1]
  ACSTYH_19280 [XYS38568.1]
  ACSTYH_02115 [XYS35657.1]
GT4
  ACSTYH_24560 [XYS37652.1]
  ACSTYH_18940 (PelF) [XYS38503.1]
  ACSTYH_00725 [XYS36773.1]
  ACSTYH_24540 [XYS37648.1]
GT5
  ACSTYH_22955 (GlgA) [XYS37362.1]
GT9
  ACSTYH_02790 (WaaF) [XYS35775.1]
  ACSTYH_02095 (WaaC) [XYS35653.1]
GT19
  ACSTYH_11240 (LpxB) [XYS34671.1]
GT20
  ACSTYH_16740 (OtsA) [XYS38123.1]
GT28
  ACSTYH_08045 (MurG) [XYS34089.1]
GT30
  ACSTYH_02090 (WaaA) [XYS35652.1]
GT32
  ACSTYH_16315 [XYS38045.1]
GT51
  ACSTYH_04990 [XYS36182.1]
  ACSTYH_08435 (MtgA) [XYS34159.1]
GT83
  ACSTYH_10720 [XYS34574.1]
  ACSTYH_23820 [XYS37515.1]
GT104
  ACSTYH_20610 (EarP) [XYS38726.1]
GT119
  ACSTYH_05875 (RodA) [XYS36340.1]
  ACSTYH_08040 (FtsW) [XYS34088.1]
GT121
  ACSTYH_19275 [XYS38567.1]
GT122
  ACSTYH_02120 [XYS36656.1]
GTnc
  ACSTYH_15735 [XYS37939.1]
PL3
  ACSTYH_08440 [XYS34160.1]
CE4
  ACSTYH_18815 (PuuE) [XYS38482.1]
  ACSTYH_03630 [XYS35931.1]
CE4+GH153
  ACSTYH_08605 (PgaB) [XYS34192.1]
CE8
  ACSTYH_17450 [XYS38252.1]
CE11
  ACSTYH_08080 (LpxC) [XYS34096.1]
CBM32
  ACSTYH_08640 [XYS34198.1]
CBM48+GH13
  ACSTYH_22940 (GlgB) [XYS37359.1]
  ACSTYH_22930 (TreZ) [XYS37357.1]
  ACSTYH_22935 (GlgX) [XYS37358.1]
CBM50
  ACSTYH_19570 (LysM) [XYS38623.1]
  ACSTYH_10115 [XYS34465.1]
  ACSTYH_05845 [XYS36687.1]
  ACSTYH_20645 [XYS36946.1]